# Homologous recombination - Planctopirus limnophila
KEGG pathway plm03440
Organism: Planctopirus limnophila (Prokaryotes > Bacteria > Planctomycetota > Planctopirus)
Genes are placed on KEGG's reference pathway by orthology. The organism may not use every step.
Class: Genetic Information Processing > Replication and repair

Homologous recombination (HR) is essential for the accurate repair of DNA double-strand breaks (DSBs), potentially lethal lesions. HR takes place in the late S-G2 phase of the cell cycle and involves the generation of a single-stranded region of DNA, followed by strand invasion, formation of a Holliday junction, DNA synthesis using the intact strand as a template, branch migration and resolution. It is investigated that RecA/Rad51 family proteins play a central role. The breast cancer susceptibility protein Brca2 and the RecQ helicase BLM (Bloom syndrome mutated) are tumor suppressors that maintain genome integrity, at least in part, through HR.

Genes:
Plim_0674: single-stranded-DNA-specific exonuclease RecJ [K07462; EC 3.1.-.-]
Plim_2626: single-strand binding protein [K03111]
Plim_0725: DNA repair protein RecO [K03584]
Plim_0694: recombination protein RecR [K06187]
Plim_2553: recA protein [K03553]
Plim_3011: DNA polymerase I [K02335; EC 2.7.7.7]
Plim_2446: helix-hairpin-helix motif protein [K03550]
Plim_2430: Holliday junction DNA helicase RuvB [K03551; EC 5.6.2.4]
Plim_2444: crossover junction endodeoxyribonuclease RuvC [K01159; EC 3.1.21.10]
Plim_0908: DEAD/DEAH box helicase domain protein [K03655; EC 5.6.2.4]
Plim_2653: AAA-4 family protein [K03655; EC 5.6.2.4]
Plim_1265: DNA polymerase III, alpha subunit [K02337; EC 2.7.7.7]
Plim_0036: DNA polymerase III, beta subunit [K02338; EC 2.7.7.7]
Plim_0692: DNA polymerase III, subunits gamma and tau [K02343; EC 2.7.7.7]
Plim_3591: DNA polymerase III, delta subunit [K02340; EC 2.7.7.7]
Plim_1351: DNA-directed DNA polymerase [K02341; EC 2.7.7.7]
Plim_1374: primosomal protein N' [K04066; EC 5.6.2.4]
